Regulon: maker-scaffold01109-augustus-gene-0.18 targets (part 4 of 33)
Species: Castanea mollissima
Database: PlantRegMap

Genes with the motif in their promoter, continued:
augustus_masked-scaffold03229-abinit-gene-0.5, augustus_masked-scaffold03232-abinit-gene-0.3, augustus_masked-scaffold03242-abinit-gene-0.1, augustus_masked-scaffold03244-abinit-gene-0.1, augustus_masked-scaffold03248-abinit-gene-0.1, augustus_masked-scaffold03252-abinit-gene-0.4, augustus_masked-scaffold03258-abinit-gene-0.4, augustus_masked-scaffold03260-abinit-gene-0.7, augustus_masked-scaffold03263-abinit-gene-0.0, augustus_masked-scaffold03263-abinit-gene-0.2, augustus_masked-scaffold03265-abinit-gene-0.0, augustus_masked-scaffold03265-abinit-gene-0.8, augustus_masked-scaffold03268-abinit-gene-0.1, augustus_masked-scaffold03268-abinit-gene-0.3, augustus_masked-scaffold03273-abinit-gene-0.2, augustus_masked-scaffold03274-abinit-gene-0.10, augustus_masked-scaffold03279-abinit-gene-0.3, augustus_masked-scaffold03300-abinit-gene-0.5, augustus_masked-scaffold03301-abinit-gene-0.5, augustus_masked-scaffold03302-abinit-gene-0.4, augustus_masked-scaffold03304-abinit-gene-0.2, augustus_masked-scaffold03305-abinit-gene-0.3, augustus_masked-scaffold03308-abinit-gene-0.1, augustus_masked-scaffold03313-abinit-gene-0.5, augustus_masked-scaffold03320-abinit-gene-0.2,
augustus_masked-scaffold03321-abinit-gene-0.0, augustus_masked-scaffold03327-abinit-gene-0.3, augustus_masked-scaffold03328-abinit-gene-0.6, augustus_masked-scaffold03333-abinit-gene-0.1, augustus_masked-scaffold03339-abinit-gene-0.5, augustus_masked-scaffold03340-abinit-gene-0.4, augustus_masked-scaffold03346-abinit-gene-0.7, augustus_masked-scaffold03352-abinit-gene-0.0, augustus_masked-scaffold03352-abinit-gene-0.8, augustus_masked-scaffold03354-abinit-gene-0.10, augustus_masked-scaffold03361-abinit-gene-0.4, augustus_masked-scaffold03363-abinit-gene-0.1, augustus_masked-scaffold03364-abinit-gene-0.8, augustus_masked-scaffold03365-abinit-gene-0.4, augustus_masked-scaffold03365-abinit-gene-0.8, augustus_masked-scaffold03367-abinit-gene-0.3, augustus_masked-scaffold03370-abinit-gene-0.6, augustus_masked-scaffold03381-abinit-gene-0.1, augustus_masked-scaffold03383-abinit-gene-0.4, augustus_masked-scaffold03385-abinit-gene-0.2, augustus_masked-scaffold03385-abinit-gene-0.9, augustus_masked-scaffold03391-abinit-gene-0.5, augustus_masked-scaffold03392-abinit-gene-0.2, augustus_masked-scaffold03396-abinit-gene-0.3, augustus_masked-scaffold03396-abinit-gene-0.6,
augustus_masked-scaffold03401-abinit-gene-0.8, augustus_masked-scaffold03405-abinit-gene-0.0, augustus_masked-scaffold03405-abinit-gene-0.3, augustus_masked-scaffold03407-abinit-gene-0.0, augustus_masked-scaffold03409-abinit-gene-0.1, augustus_masked-scaffold03419-abinit-gene-0.5, augustus_masked-scaffold03425-abinit-gene-0.1, augustus_masked-scaffold03425-abinit-gene-0.4, augustus_masked-scaffold03427-abinit-gene-0.0, augustus_masked-scaffold03431-abinit-gene-0.2, augustus_masked-scaffold03435-abinit-gene-0.3, augustus_masked-scaffold03441-abinit-gene-0.0, augustus_masked-scaffold03442-abinit-gene-0.8, augustus_masked-scaffold03443-abinit-gene-0.3, augustus_masked-scaffold03445-abinit-gene-0.0, augustus_masked-scaffold03445-abinit-gene-0.7, augustus_masked-scaffold03445-abinit-gene-0.8, augustus_masked-scaffold03447-abinit-gene-0.1, augustus_masked-scaffold03448-abinit-gene-0.0, augustus_masked-scaffold03459-abinit-gene-0.2, augustus_masked-scaffold03471-abinit-gene-0.0, augustus_masked-scaffold03471-abinit-gene-0.3, augustus_masked-scaffold03477-abinit-gene-0.2, augustus_masked-scaffold03478-abinit-gene-0.0, augustus_masked-scaffold03484-abinit-gene-0.13,
augustus_masked-scaffold03489-abinit-gene-0.1, augustus_masked-scaffold03491-abinit-gene-0.7, augustus_masked-scaffold03493-abinit-gene-0.0, augustus_masked-scaffold03497-abinit-gene-0.1, augustus_masked-scaffold03497-abinit-gene-0.4, augustus_masked-scaffold03498-abinit-gene-0.1, augustus_masked-scaffold03502-abinit-gene-0.9, augustus_masked-scaffold03504-abinit-gene-0.9, augustus_masked-scaffold03515-abinit-gene-0.4, augustus_masked-scaffold03517-abinit-gene-0.6, augustus_masked-scaffold03524-abinit-gene-0.8, augustus_masked-scaffold03527-abinit-gene-0.8, augustus_masked-scaffold03529-abinit-gene-0.1, augustus_masked-scaffold03531-abinit-gene-0.0, augustus_masked-scaffold03534-abinit-gene-0.3, augustus_masked-scaffold03542-abinit-gene-0.2, augustus_masked-scaffold03543-abinit-gene-0.1, augustus_masked-scaffold03544-abinit-gene-0.3, augustus_masked-scaffold03544-abinit-gene-0.5, augustus_masked-scaffold03548-abinit-gene-0.1, augustus_masked-scaffold03549-abinit-gene-0.10, augustus_masked-scaffold03550-abinit-gene-0.1, augustus_masked-scaffold03551-abinit-gene-0.3, augustus_masked-scaffold03555-abinit-gene-0.0, augustus_masked-scaffold03558-abinit-gene-0.0,
augustus_masked-scaffold03558-abinit-gene-0.1, augustus_masked-scaffold03563-abinit-gene-0.0, augustus_masked-scaffold03567-abinit-gene-0.2, augustus_masked-scaffold03572-abinit-gene-0.2, augustus_masked-scaffold03576-abinit-gene-0.4, augustus_masked-scaffold03589-abinit-gene-0.6, augustus_masked-scaffold03592-abinit-gene-0.5, augustus_masked-scaffold03601-abinit-gene-0.6, augustus_masked-scaffold03608-abinit-gene-0.5, augustus_masked-scaffold03613-abinit-gene-0.5, augustus_masked-scaffold03618-abinit-gene-0.1, augustus_masked-scaffold03622-abinit-gene-0.1, augustus_masked-scaffold03644-abinit-gene-0.0, augustus_masked-scaffold03644-abinit-gene-0.3, augustus_masked-scaffold03645-abinit-gene-0.1, augustus_masked-scaffold03651-abinit-gene-0.2, augustus_masked-scaffold03652-abinit-gene-0.4, augustus_masked-scaffold03653-abinit-gene-0.0, augustus_masked-scaffold03654-abinit-gene-0.0, augustus_masked-scaffold03659-abinit-gene-0.6, augustus_masked-scaffold03660-abinit-gene-0.2, augustus_masked-scaffold03662-abinit-gene-0.0, augustus_masked-scaffold03663-abinit-gene-0.0, augustus_masked-scaffold03664-abinit-gene-0.1, augustus_masked-scaffold03672-abinit-gene-0.7,
augustus_masked-scaffold03676-abinit-gene-0.2, augustus_masked-scaffold03679-abinit-gene-0.5, augustus_masked-scaffold03687-abinit-gene-0.3, augustus_masked-scaffold03687-abinit-gene-0.4, augustus_masked-scaffold03690-abinit-gene-0.6, augustus_masked-scaffold03697-abinit-gene-0.6, augustus_masked-scaffold03700-abinit-gene-0.1, augustus_masked-scaffold03701-abinit-gene-0.0, augustus_masked-scaffold03705-abinit-gene-0.3, augustus_masked-scaffold03713-abinit-gene-0.3, augustus_masked-scaffold03713-abinit-gene-0.5, augustus_masked-scaffold03713-abinit-gene-0.8, augustus_masked-scaffold03716-abinit-gene-0.10, augustus_masked-scaffold03717-abinit-gene-0.8, augustus_masked-scaffold03722-abinit-gene-0.4, augustus_masked-scaffold03724-abinit-gene-0.8, augustus_masked-scaffold03726-abinit-gene-0.4, augustus_masked-scaffold03726-abinit-gene-0.5, augustus_masked-scaffold03728-abinit-gene-0.4, augustus_masked-scaffold03729-abinit-gene-0.6, augustus_masked-scaffold03740-abinit-gene-0.2, augustus_masked-scaffold03740-abinit-gene-0.3, augustus_masked-scaffold03741-abinit-gene-0.3, augustus_masked-scaffold03744-abinit-gene-0.2, augustus_masked-scaffold03749-abinit-gene-0.0,
augustus_masked-scaffold03750-abinit-gene-0.2, augustus_masked-scaffold03750-abinit-gene-0.6, augustus_masked-scaffold03752-abinit-gene-0.5, augustus_masked-scaffold03753-abinit-gene-0.9, augustus_masked-scaffold03755-abinit-gene-0.2, augustus_masked-scaffold03758-abinit-gene-0.4, augustus_masked-scaffold03760-abinit-gene-0.1, augustus_masked-scaffold03766-abinit-gene-0.7, augustus_masked-scaffold03768-abinit-gene-0.7, augustus_masked-scaffold03775-abinit-gene-0.2, augustus_masked-scaffold03777-abinit-gene-0.0, augustus_masked-scaffold03781-abinit-gene-0.4, augustus_masked-scaffold03781-abinit-gene-0.5, augustus_masked-scaffold03781-abinit-gene-0.7, augustus_masked-scaffold03785-abinit-gene-0.1, augustus_masked-scaffold03791-abinit-gene-0.2, augustus_masked-scaffold03792-abinit-gene-0.7, augustus_masked-scaffold03793-abinit-gene-0.0, augustus_masked-scaffold03794-abinit-gene-0.0, augustus_masked-scaffold03795-abinit-gene-0.3, augustus_masked-scaffold03797-abinit-gene-0.0, augustus_masked-scaffold03797-abinit-gene-0.3, augustus_masked-scaffold03802-abinit-gene-0.8, augustus_masked-scaffold03804-abinit-gene-0.5, augustus_masked-scaffold03806-abinit-gene-0.1,
augustus_masked-scaffold03808-abinit-gene-0.3, augustus_masked-scaffold03810-abinit-gene-0.0, augustus_masked-scaffold03811-abinit-gene-0.7, augustus_masked-scaffold03814-abinit-gene-0.1, augustus_masked-scaffold03817-abinit-gene-0.5, augustus_masked-scaffold03821-abinit-gene-0.4, augustus_masked-scaffold03827-abinit-gene-0.0, augustus_masked-scaffold03829-abinit-gene-0.2, augustus_masked-scaffold03834-abinit-gene-0.0, augustus_masked-scaffold03843-abinit-gene-0.0, augustus_masked-scaffold03844-abinit-gene-0.0, augustus_masked-scaffold03852-abinit-gene-0.2, augustus_masked-scaffold03853-abinit-gene-0.0, augustus_masked-scaffold03855-abinit-gene-0.2, augustus_masked-scaffold03856-abinit-gene-0.0, augustus_masked-scaffold03858-abinit-gene-0.3, augustus_masked-scaffold03858-abinit-gene-0.4, augustus_masked-scaffold03860-abinit-gene-0.2, augustus_masked-scaffold03864-abinit-gene-0.0, augustus_masked-scaffold03866-abinit-gene-0.5, augustus_masked-scaffold03878-abinit-gene-0.5, augustus_masked-scaffold03898-abinit-gene-0.5, augustus_masked-scaffold03901-abinit-gene-0.0, augustus_masked-scaffold03904-abinit-gene-0.4, augustus_masked-scaffold03908-abinit-gene-0.5,
augustus_masked-scaffold03908-abinit-gene-0.7, augustus_masked-scaffold03914-abinit-gene-0.5, augustus_masked-scaffold03925-abinit-gene-0.3, augustus_masked-scaffold03927-abinit-gene-0.5, augustus_masked-scaffold03931-abinit-gene-0.3, augustus_masked-scaffold03933-abinit-gene-0.5, augustus_masked-scaffold03935-abinit-gene-0.4, augustus_masked-scaffold03940-abinit-gene-0.2, augustus_masked-scaffold03941-abinit-gene-0.1, augustus_masked-scaffold03941-abinit-gene-0.2, augustus_masked-scaffold03941-abinit-gene-0.8, augustus_masked-scaffold03950-abinit-gene-0.5, augustus_masked-scaffold03953-abinit-gene-0.4, augustus_masked-scaffold03954-abinit-gene-0.8, augustus_masked-scaffold03959-abinit-gene-0.4, augustus_masked-scaffold03967-abinit-gene-0.6, augustus_masked-scaffold03969-abinit-gene-0.1, augustus_masked-scaffold03983-abinit-gene-0.6, augustus_masked-scaffold03984-abinit-gene-0.8, augustus_masked-scaffold03986-abinit-gene-0.3, augustus_masked-scaffold03987-abinit-gene-0.6, augustus_masked-scaffold03989-abinit-gene-0.2, augustus_masked-scaffold03993-abinit-gene-0.0, augustus_masked-scaffold03994-abinit-gene-0.2, augustus_masked-scaffold03995-abinit-gene-0.3,
augustus_masked-scaffold03999-abinit-gene-0.1, augustus_masked-scaffold04006-abinit-gene-0.3, augustus_masked-scaffold04011-abinit-gene-0.3, augustus_masked-scaffold04015-abinit-gene-0.11, augustus_masked-scaffold04017-abinit-gene-0.5, augustus_masked-scaffold04018-abinit-gene-0.0, augustus_masked-scaffold04021-abinit-gene-0.3, augustus_masked-scaffold04034-abinit-gene-0.6, augustus_masked-scaffold04041-abinit-gene-0.0, augustus_masked-scaffold04043-abinit-gene-0.2, augustus_masked-scaffold04044-abinit-gene-0.5, augustus_masked-scaffold04045-abinit-gene-0.0, augustus_masked-scaffold04059-abinit-gene-0.0, augustus_masked-scaffold04061-abinit-gene-0.1, augustus_masked-scaffold04062-abinit-gene-0.4, augustus_masked-scaffold04062-abinit-gene-0.5, augustus_masked-scaffold04063-abinit-gene-0.8, augustus_masked-scaffold04064-abinit-gene-0.1, augustus_masked-scaffold04071-abinit-gene-0.9, augustus_masked-scaffold04073-abinit-gene-0.3, augustus_masked-scaffold04080-abinit-gene-0.5, augustus_masked-scaffold04081-abinit-gene-0.1, augustus_masked-scaffold04082-abinit-gene-0.6, augustus_masked-scaffold04093-abinit-gene-0.4, augustus_masked-scaffold04093-abinit-gene-0.6,
augustus_masked-scaffold04095-abinit-gene-0.4, augustus_masked-scaffold04097-abinit-gene-0.4, augustus_masked-scaffold04108-abinit-gene-0.6, augustus_masked-scaffold04110-abinit-gene-0.4, augustus_masked-scaffold04111-abinit-gene-0.3, augustus_masked-scaffold04112-abinit-gene-0.6, augustus_masked-scaffold04121-abinit-gene-0.0, augustus_masked-scaffold04121-abinit-gene-0.4, augustus_masked-scaffold04122-abinit-gene-0.5, augustus_masked-scaffold04126-abinit-gene-0.2, augustus_masked-scaffold04136-abinit-gene-0.0, augustus_masked-scaffold04142-abinit-gene-0.2, augustus_masked-scaffold04145-abinit-gene-0.1, augustus_masked-scaffold04146-abinit-gene-0.3, augustus_masked-scaffold04148-abinit-gene-0.4, augustus_masked-scaffold04154-abinit-gene-0.1, augustus_masked-scaffold04159-abinit-gene-0.5, augustus_masked-scaffold04161-abinit-gene-0.1, augustus_masked-scaffold04167-abinit-gene-0.0, augustus_masked-scaffold04170-abinit-gene-0.0, augustus_masked-scaffold04170-abinit-gene-0.3, augustus_masked-scaffold04183-abinit-gene-0.2, augustus_masked-scaffold04195-abinit-gene-0.1, augustus_masked-scaffold04200-abinit-gene-0.0, augustus_masked-scaffold04202-abinit-gene-0.2,
augustus_masked-scaffold04214-abinit-gene-0.2, augustus_masked-scaffold04217-abinit-gene-0.0, augustus_masked-scaffold04227-abinit-gene-0.1, augustus_masked-scaffold04230-abinit-gene-0.3, augustus_masked-scaffold04230-abinit-gene-0.7, augustus_masked-scaffold04231-abinit-gene-0.4, augustus_masked-scaffold04236-abinit-gene-0.0, augustus_masked-scaffold04238-abinit-gene-0.4, augustus_masked-scaffold04239-abinit-gene-0.9, augustus_masked-scaffold04241-abinit-gene-0.3, augustus_masked-scaffold04241-abinit-gene-0.6, augustus_masked-scaffold04242-abinit-gene-0.0, augustus_masked-scaffold04259-abinit-gene-0.5, augustus_masked-scaffold04260-abinit-gene-0.0, augustus_masked-scaffold04269-abinit-gene-0.4, augustus_masked-scaffold04271-abinit-gene-0.10, augustus_masked-scaffold04274-abinit-gene-0.7, augustus_masked-scaffold04283-abinit-gene-0.2, augustus_masked-scaffold04289-abinit-gene-0.5, augustus_masked-scaffold04294-abinit-gene-0.4, augustus_masked-scaffold04298-abinit-gene-0.4, augustus_masked-scaffold04299-abinit-gene-0.3, augustus_masked-scaffold04304-abinit-gene-0.0, augustus_masked-scaffold04306-abinit-gene-0.2, augustus_masked-scaffold04307-abinit-gene-0.4,
augustus_masked-scaffold04316-abinit-gene-0.2, augustus_masked-scaffold04317-abinit-gene-0.1, augustus_masked-scaffold04320-abinit-gene-0.1, augustus_masked-scaffold04320-abinit-gene-0.7, augustus_masked-scaffold04329-abinit-gene-0.2, augustus_masked-scaffold04339-abinit-gene-0.2, augustus_masked-scaffold04339-abinit-gene-0.3, augustus_masked-scaffold04345-abinit-gene-0.0, augustus_masked-scaffold04349-abinit-gene-0.2, augustus_masked-scaffold04357-abinit-gene-0.0, augustus_masked-scaffold04358-abinit-gene-0.3, augustus_masked-scaffold04362-abinit-gene-0.0, augustus_masked-scaffold04368-abinit-gene-0.3, augustus_masked-scaffold04374-abinit-gene-0.3, augustus_masked-scaffold04381-abinit-gene-0.1, augustus_masked-scaffold04381-abinit-gene-0.4, augustus_masked-scaffold04383-abinit-gene-0.0, augustus_masked-scaffold04386-abinit-gene-0.3, augustus_masked-scaffold04388-abinit-gene-0.7, augustus_masked-scaffold04397-abinit-gene-0.3, augustus_masked-scaffold04403-abinit-gene-0.0, augustus_masked-scaffold04403-abinit-gene-0.2, augustus_masked-scaffold04403-abinit-gene-0.3, augustus_masked-scaffold04406-abinit-gene-0.1, augustus_masked-scaffold04408-abinit-gene-0.6,
augustus_masked-scaffold04415-abinit-gene-0.4, augustus_masked-scaffold04426-abinit-gene-0.6, augustus_masked-scaffold04434-abinit-gene-0.7, augustus_masked-scaffold04443-abinit-gene-0.0, augustus_masked-scaffold04443-abinit-gene-0.2, augustus_masked-scaffold04447-abinit-gene-0.2, augustus_masked-scaffold04447-abinit-gene-0.3, augustus_masked-scaffold04449-abinit-gene-0.0, augustus_masked-scaffold04450-abinit-gene-0.1, augustus_masked-scaffold04461-abinit-gene-0.0, augustus_masked-scaffold04462-abinit-gene-0.6, augustus_masked-scaffold04465-abinit-gene-0.0, augustus_masked-scaffold04468-abinit-gene-0.6, augustus_masked-scaffold04475-abinit-gene-0.5, augustus_masked-scaffold04480-abinit-gene-0.2, augustus_masked-scaffold04489-abinit-gene-0.4, augustus_masked-scaffold04490-abinit-gene-0.0, augustus_masked-scaffold04496-abinit-gene-0.6, augustus_masked-scaffold04497-abinit-gene-0.1, augustus_masked-scaffold04499-abinit-gene-0.2, augustus_masked-scaffold04504-abinit-gene-0.3, augustus_masked-scaffold04510-abinit-gene-0.5, augustus_masked-scaffold04511-abinit-gene-0.6, augustus_masked-scaffold04513-abinit-gene-0.2, augustus_masked-scaffold04516-abinit-gene-0.2,
augustus_masked-scaffold04518-abinit-gene-0.2, augustus_masked-scaffold04524-abinit-gene-0.3, augustus_masked-scaffold04528-abinit-gene-0.5, augustus_masked-scaffold04533-abinit-gene-0.0, augustus_masked-scaffold04535-abinit-gene-0.4, augustus_masked-scaffold04537-abinit-gene-0.5, augustus_masked-scaffold04541-abinit-gene-0.0, augustus_masked-scaffold04543-abinit-gene-0.5, augustus_masked-scaffold04543-abinit-gene-0.7, augustus_masked-scaffold04550-abinit-gene-0.6, augustus_masked-scaffold04559-abinit-gene-0.5, augustus_masked-scaffold04559-abinit-gene-0.7, augustus_masked-scaffold04568-abinit-gene-0.0, augustus_masked-scaffold04570-abinit-gene-0.8, augustus_masked-scaffold04572-abinit-gene-0.3, augustus_masked-scaffold04581-abinit-gene-0.0, augustus_masked-scaffold04587-abinit-gene-0.0, augustus_masked-scaffold04590-abinit-gene-0.3, augustus_masked-scaffold04594-abinit-gene-0.1, augustus_masked-scaffold04594-abinit-gene-0.3, augustus_masked-scaffold04594-abinit-gene-0.4, augustus_masked-scaffold04597-abinit-gene-0.0, augustus_masked-scaffold04598-abinit-gene-0.7, augustus_masked-scaffold04602-abinit-gene-0.6, augustus_masked-scaffold04612-abinit-gene-0.1,
augustus_masked-scaffold04613-abinit-gene-0.5, augustus_masked-scaffold04615-abinit-gene-0.0, augustus_masked-scaffold04616-abinit-gene-0.2, augustus_masked-scaffold04623-abinit-gene-0.2, augustus_masked-scaffold04630-abinit-gene-0.1, augustus_masked-scaffold04643-abinit-gene-0.5, augustus_masked-scaffold04651-abinit-gene-0.1, augustus_masked-scaffold04654-abinit-gene-0.1, augustus_masked-scaffold04656-abinit-gene-0.0, augustus_masked-scaffold04656-abinit-gene-0.5, augustus_masked-scaffold04667-abinit-gene-0.3, augustus_masked-scaffold04667-abinit-gene-0.4, augustus_masked-scaffold04667-abinit-gene-0.6, augustus_masked-scaffold04674-abinit-gene-0.5, augustus_masked-scaffold04677-abinit-gene-0.1, augustus_masked-scaffold04684-abinit-gene-0.0, augustus_masked-scaffold04686-abinit-gene-0.2, augustus_masked-scaffold04691-abinit-gene-0.0, augustus_masked-scaffold04702-abinit-gene-0.3, augustus_masked-scaffold04704-abinit-gene-0.5, augustus_masked-scaffold04704-abinit-gene-0.6, augustus_masked-scaffold04713-abinit-gene-0.9, augustus_masked-scaffold04714-abinit-gene-0.6, augustus_masked-scaffold04728-abinit-gene-0.6, augustus_masked-scaffold04736-abinit-gene-0.0,
augustus_masked-scaffold04744-abinit-gene-0.1, augustus_masked-scaffold04746-abinit-gene-0.4, augustus_masked-scaffold04752-abinit-gene-0.2, augustus_masked-scaffold04753-abinit-gene-0.4, augustus_masked-scaffold04753-abinit-gene-0.8, augustus_masked-scaffold04754-abinit-gene-0.0, augustus_masked-scaffold04760-abinit-gene-0.8, augustus_masked-scaffold04761-abinit-gene-0.0, augustus_masked-scaffold04775-abinit-gene-0.1, augustus_masked-scaffold04775-abinit-gene-0.2, augustus_masked-scaffold04779-abinit-gene-0.2, augustus_masked-scaffold04779-abinit-gene-0.5, augustus_masked-scaffold04781-abinit-gene-0.2, augustus_masked-scaffold04783-abinit-gene-0.0, augustus_masked-scaffold04783-abinit-gene-0.3, augustus_masked-scaffold04783-abinit-gene-0.4, augustus_masked-scaffold04789-abinit-gene-0.0, augustus_masked-scaffold04789-abinit-gene-0.3, augustus_masked-scaffold04792-abinit-gene-0.2, augustus_masked-scaffold04795-abinit-gene-0.4, augustus_masked-scaffold04799-abinit-gene-0.1, augustus_masked-scaffold04800-abinit-gene-0.0, augustus_masked-scaffold04804-abinit-gene-0.1, augustus_masked-scaffold04804-abinit-gene-0.3, augustus_masked-scaffold04809-abinit-gene-0.4,
augustus_masked-scaffold04813-abinit-gene-0.5, augustus_masked-scaffold04821-abinit-gene-0.8, augustus_masked-scaffold04825-abinit-gene-0.4, augustus_masked-scaffold04826-abinit-gene-0.1, augustus_masked-scaffold04836-abinit-gene-0.1, augustus_masked-scaffold04836-abinit-gene-0.2, augustus_masked-scaffold04837-abinit-gene-0.4, augustus_masked-scaffold04844-abinit-gene-0.3, augustus_masked-scaffold04851-abinit-gene-0.5, augustus_masked-scaffold04854-abinit-gene-0.3, augustus_masked-scaffold04856-abinit-gene-0.3, augustus_masked-scaffold04861-abinit-gene-0.2, augustus_masked-scaffold04862-abinit-gene-0.3, augustus_masked-scaffold04865-abinit-gene-0.5, augustus_masked-scaffold04869-abinit-gene-0.0, augustus_masked-scaffold04870-abinit-gene-0.4, augustus_masked-scaffold04871-abinit-gene-0.2, augustus_masked-scaffold04874-abinit-gene-0.1, augustus_masked-scaffold04879-abinit-gene-0.8, augustus_masked-scaffold04881-abinit-gene-0.0, augustus_masked-scaffold04884-abinit-gene-0.5, augustus_masked-scaffold04900-abinit-gene-0.13, augustus_masked-scaffold04902-abinit-gene-0.1, augustus_masked-scaffold04911-abinit-gene-0.0, augustus_masked-scaffold04913-abinit-gene-0.1,
augustus_masked-scaffold04914-abinit-gene-0.6, augustus_masked-scaffold04916-abinit-gene-0.0, augustus_masked-scaffold04918-abinit-gene-0.3, augustus_masked-scaffold04937-abinit-gene-0.0, augustus_masked-scaffold04937-abinit-gene-0.1, augustus_masked-scaffold04938-abinit-gene-0.1, augustus_masked-scaffold04938-abinit-gene-0.2, augustus_masked-scaffold04948-abinit-gene-0.0, augustus_masked-scaffold04961-abinit-gene-0.6, augustus_masked-scaffold04962-abinit-gene-0.4, augustus_masked-scaffold04962-abinit-gene-0.6, augustus_masked-scaffold04973-abinit-gene-0.0, augustus_masked-scaffold04983-abinit-gene-0.2, augustus_masked-scaffold04984-abinit-gene-0.5, augustus_masked-scaffold04987-abinit-gene-0.1, augustus_masked-scaffold04990-abinit-gene-0.2, augustus_masked-scaffold04994-abinit-gene-0.3, augustus_masked-scaffold04997-abinit-gene-0.10, augustus_masked-scaffold05002-abinit-gene-0.0, augustus_masked-scaffold05002-abinit-gene-0.2, augustus_masked-scaffold05003-abinit-gene-0.1, augustus_masked-scaffold05003-abinit-gene-0.2, augustus_masked-scaffold05009-abinit-gene-0.0, augustus_masked-scaffold05011-abinit-gene-0.2, augustus_masked-scaffold05022-abinit-gene-0.2,
augustus_masked-scaffold05026-abinit-gene-0.0, augustus_masked-scaffold05029-abinit-gene-0.2, augustus_masked-scaffold05029-abinit-gene-0.4, augustus_masked-scaffold05042-abinit-gene-0.1, augustus_masked-scaffold05050-abinit-gene-0.5, augustus_masked-scaffold05051-abinit-gene-0.3, augustus_masked-scaffold05052-abinit-gene-0.3, augustus_masked-scaffold05058-abinit-gene-0.7, augustus_masked-scaffold05060-abinit-gene-0.3, augustus_masked-scaffold05072-abinit-gene-0.5, augustus_masked-scaffold05079-abinit-gene-0.11, augustus_masked-scaffold05079-abinit-gene-0.5, augustus_masked-scaffold05080-abinit-gene-0.0, augustus_masked-scaffold05093-abinit-gene-0.7, augustus_masked-scaffold05095-abinit-gene-0.4, augustus_masked-scaffold05104-abinit-gene-0.0, augustus_masked-scaffold05114-abinit-gene-0.1, augustus_masked-scaffold05117-abinit-gene-0.2, augustus_masked-scaffold05119-abinit-gene-0.4, augustus_masked-scaffold05120-abinit-gene-0.6, augustus_masked-scaffold05124-abinit-gene-0.0, augustus_masked-scaffold05128-abinit-gene-0.1, augustus_masked-scaffold05131-abinit-gene-0.4, augustus_masked-scaffold05134-abinit-gene-0.4, augustus_masked-scaffold05141-abinit-gene-0.3,
augustus_masked-scaffold05143-abinit-gene-0.2, augustus_masked-scaffold05145-abinit-gene-0.5, augustus_masked-scaffold05155-abinit-gene-0.4, augustus_masked-scaffold05163-abinit-gene-0.2, augustus_masked-scaffold05167-abinit-gene-0.0, augustus_masked-scaffold05168-abinit-gene-0.6, augustus_masked-scaffold05170-abinit-gene-0.2, augustus_masked-scaffold05172-abinit-gene-0.0, augustus_masked-scaffold05172-abinit-gene-0.3, augustus_masked-scaffold05173-abinit-gene-0.2, augustus_masked-scaffold05173-abinit-gene-0.3, augustus_masked-scaffold05173-abinit-gene-0.4, augustus_masked-scaffold05178-abinit-gene-0.0, augustus_masked-scaffold05182-abinit-gene-0.9, augustus_masked-scaffold05190-abinit-gene-0.0, augustus_masked-scaffold05191-abinit-gene-0.0, augustus_masked-scaffold05191-abinit-gene-0.2, augustus_masked-scaffold05200-abinit-gene-0.2, augustus_masked-scaffold05201-abinit-gene-0.1, augustus_masked-scaffold05204-abinit-gene-0.1, augustus_masked-scaffold05207-abinit-gene-0.0, augustus_masked-scaffold05208-abinit-gene-0.1, augustus_masked-scaffold05210-abinit-gene-0.0, augustus_masked-scaffold05212-abinit-gene-0.2, augustus_masked-scaffold05213-abinit-gene-0.6,
augustus_masked-scaffold05222-abinit-gene-0.1, augustus_masked-scaffold05227-abinit-gene-0.4, augustus_masked-scaffold05231-abinit-gene-0.0, augustus_masked-scaffold05232-abinit-gene-0.3, augustus_masked-scaffold05232-abinit-gene-0.4, augustus_masked-scaffold05234-abinit-gene-0.0, augustus_masked-scaffold05234-abinit-gene-0.6, augustus_masked-scaffold05235-abinit-gene-0.1, augustus_masked-scaffold05238-abinit-gene-0.3, augustus_masked-scaffold05239-abinit-gene-0.4, augustus_masked-scaffold05243-abinit-gene-0.0, augustus_masked-scaffold05253-abinit-gene-0.0, augustus_masked-scaffold05267-abinit-gene-0.3, augustus_masked-scaffold05270-abinit-gene-0.3, augustus_masked-scaffold05272-abinit-gene-0.1, augustus_masked-scaffold05273-abinit-gene-0.10, augustus_masked-scaffold05275-abinit-gene-0.1, augustus_masked-scaffold05276-abinit-gene-0.0, augustus_masked-scaffold05288-abinit-gene-0.0, augustus_masked-scaffold05295-abinit-gene-0.0, augustus_masked-scaffold05297-abinit-gene-0.2, augustus_masked-scaffold05298-abinit-gene-0.4, augustus_masked-scaffold05300-abinit-gene-0.3, augustus_masked-scaffold05301-abinit-gene-0.1, augustus_masked-scaffold05304-abinit-gene-0.0
